Organism: Martelella mediterranea DSM 17316 MACL11, genome GCF_002043005.1 (Alphaproteobacteria); 10 of 14 orthologous groups of one pathway present.

- GlnS, Glutamyl-tRNA synthetase (COG0008; EC 6.1.1.17): Mame_RS05075 (WP_018064831.1, 292 aa), Mame_RS21400 (WP_018064373.1, 488 aa)
- HemB, Delta-aminolevulinic acid dehydratase (porphobilinogen synthase) (COG0113; EC 4.2.1.24): Mame_RS18090 (WP_018067660.1, 340 aa)
- HemC, Porphobilinogen deaminase (COG0181; EC 2.5.1.61): Mame_RS10025 (WP_018062801.1, 309 aa)
- HemD, Uroporphyrinogen-III synthase (COG1587; EC 4.2.1.75): Mame_RS10020 (WP_018062802.1, 238 aa)
- HemE, Uroporphyrinogen-III decarboxylase (COG0407; EC 4.1.1.37): Mame_RS03765 (WP_018065374.1, 341 aa)
- HemF, Coproporphyrinogen III oxidase, oxygen-dependent (COG0408; EC 1.3.3.3): Mame_RS20360 (WP_018066759.1, 303 aa)
- HemN, Coproporphyrinogen III oxidase, SAM-dependent (COG0635; EC 1.3.98.3): Mame_RS14065 (WP_033409397.1, 450 aa), Mame_RS19710 (WP_018065566.1, 385 aa)
- HemJ, Protoporphyrinogen oxidase HemJ (COG1981; EC 1.3.99.-): Mame_RS03760 (WP_018065375.1, 176 aa)
- HemH, Protoheme ferro-lyase (ferrochelatase) (COG0276; EC 4.99.1.1): Mame_RS04315 (WP_018065262.1, 345 aa)
- CysG2, Siroheme synthase (precorrin-2 oxidase/ferrochelatase domain) (COG1648; EC 1.3.1.76): Mame_RS14855 (WP_018063278.1, 483 aa), Mame_RS20865 (WP_235726808.1, 497 aa)
Not found in this genome: HemA (COG0373), HemL (COG0001), FldA (COG0716), HemY (COG1232)

Pathway or system: Heme biosynthesis.
